phosphatidate biosynthesis (yeast) in Minicystis rosea
Subsystem of Minicystis-rosea (paromita98/RECONSTRUCTION-OF-GENOME-SCALE-METABOLIC-MODEL), a genome-scale metabolic model of Minicystis rosea. It holds 38 reactions and 2 genes.

reaction | equation | compartment | EC | gene rule | PMID
rxn00611_c0: sn-Glycerol-3-phosphate:NAD+ 2-oxidoreductase | H+ + NADH + Glycerone-phosphate -> NAD + Glycerol-3-phosphate | cytosol | 1.1.1.94 | NZ_CP016211_1_9488050_9489042 | -
rxn07173_c0: Acyl-CoA:sn-glycerol-3-phosphate 2-O-acyltransferase | Glycerol-3-phosphate + Acyl-CoA -> CoA + 2-Acyl-sn-glycerol 3-phosphate | cytosol | 2.3.1.15 | NZ_CP016211_1_11702411_11704309 | -
rxn06141_c0: Acyl-CoA:2-acyl-sn-glycerol-3-phosphate O-acyltransferase | Acyl-CoA + 2-Acyl-sn-glycerol 3-phosphate -> H+ + CoA + 1,2-diacyl-sn-glycerol 3-phosphate | cytosol | 2.3.1.51 | - | -
rxn08546_c0: glycerol-3-phosphate acyltransferase (C12:0) | Glycerol-3-phosphate + Dodecanoyl-ACP -> ACP + 1-dodecanoyl-sn-glycerol 3-phosphate | cytosol | 2.3.1.15 | NZ_CP016211_1_11702411_11704309 | -
rxn08084_c0: 1-tetradecanoyl-sn-glycerol 3-phosphate O-acyltransferase (n-C14:0) | H+ + Myristoyl-ACP + 1-tetradecanoyl-sn-glycerol 3-phosphate <-> ACP + 1,2-ditetradecanoyl-sn-glycerol 3-phosphate | cytosol | 2.3.1.51 | - | -
rxn08547_c0: glycerol-3-phosphate acyltransferase (C14:0) | Glycerol-3-phosphate + Myristoyl-ACP <-> ACP + 1-tetradecanoyl-sn-glycerol 3-phosphate | cytosol | 2.3.1.15 | NZ_CP016211_1_11702411_11704309 | -
rxn10212_c0: myristoyl-1-acylglycerol-3-phosphate O-acyltransferase | H+ + Myristoyl-CoA + 1-tetradecanoyl-sn-glycerol 3-phosphate -> CoA + 1,2-ditetradecanoyl-sn-glycerol 3-phosphate | cytosol | 2.3.1.51 | - | -
rxn08083_c0: 1-tetradecanoyl-sn-glycerol 3-phosphate O-acyltransferase (n-C12:0) | H+ + Dodecanoyl-ACP + 1-dodecanoyl-sn-glycerol 3-phosphate -> ACP + 1,2-didodecanoyl-sn-glycerol 3-phosphate | cytosol | 2.3.1.51 | - | -
rxn08548_c0: glycerol-3-phosphate acyltransferase (C14:1) | H+ + Glycerol-3-phosphate + Tetradecenoyl-ACP -> ACP + 1-tetradec-7-enoyl-sn-glycerol 3-phosphate | cytosol | 2.3.1.15 | NZ_CP016211_1_11702411_11704309 | -
rxn08085_c0: 1-tetradec-7-enoyl-sn-glycerol 3-phosphate O-acyltransferase (n-C14:1) | Tetradecenoyl-ACP + 1-tetradec-7-enoyl-sn-glycerol 3-phosphate -> ACP + 1,2-ditetradec-7-enoyl-sn-glycerol 3-phosphate | cytosol | 2.3.1.51 | - | -
rxn08549_c0: glycerol-3-phosphate acyltransferase (C16:0) | H+ + Glycerol-3-phosphate + Palmitoyl-ACP -> ACP + 1-hexadecanoyl-sn-glycerol 3-phosphate | cytosol | 2.3.1.15 | NZ_CP016211_1_11702411_11704309 | -
rxn08086_c0: 1-hexadecanoyl-sn-glycerol 3-phosphate O-acyltransferase (n-C16:0) | Palmitoyl-ACP + 1-hexadecanoyl-sn-glycerol 3-phosphate -> ACP + 1,2-dihexadecanoyl-sn-glycerol 3-phosphate | cytosol | 2.3.1.51 | - | -
rxn10202_c0: glycerol-3-phosphate: acyl-coa acyltransferase (16:0) | CoA + 1-hexadecanoyl-sn-glycerol 3-phosphate -> H+ + Glycerol-3-phosphate + Palmitoyl-CoA | cytosol | 2.3.1.15 | NZ_CP016211_1_11702411_11704309 | -
rxn08550_c0: glycerol-3-phosphate acyltransferase (C16:1) | H+ + Glycerol-3-phosphate + Hexadecenoyl-ACP -> ACP + 1-hexadec-9-enoyl-sn-glycerol 3-phosphate | cytosol | 2.3.1.15 | NZ_CP016211_1_11702411_11704309 | -
rxn08087_c0: 1-hexadec-7-enoyl-sn-glycerol 3-phosphate O-acyltransferase (n-C16:1) | Hexadecenoyl-ACP + 1-hexadec-9-enoyl-sn-glycerol 3-phosphate -> ACP + 1,2-dihexadec-9-enoyl-sn-glycerol 3-phosphate | cytosol | 2.3.1.51 | - | -
rxn08551_c0: glycerol-3-phosphate acyltransferase (C18:0) | Glycerol-3-phosphate + Octadecanoyl-ACP -> ACP + 1-octadecanoyl-sn-glycerol 3-phosphate | cytosol | 2.3.1.15 | NZ_CP016211_1_11702411_11704309 | -
rxn08088_c0: 1-octadecanoyl-sn-glycerol 3-phosphate O-acyltransferase (n-C18:0) | H+ + Octadecanoyl-ACP + 1-octadecanoyl-sn-glycerol 3-phosphate -> ACP + 1,2-dioctadecanoyl-sn-glycerol 3-phosphate | cytosol | 2.3.1.51 | - | -
rxn10213_c0: stearoyl-1-acylglycerol-3-phosphate O-acyltransferase | H+ + strcoa + 1-octadecanoyl-sn-glycerol 3-phosphate -> CoA + 1,2-dioctadecanoyl-sn-glycerol 3-phosphate | cytosol | 2.3.1.51 | - | -
rxn08552_c0: glycerol-3-phosphate acyltransferase (C18:1) | H+ + Glycerol-3-phosphate + Octadecenoyl-ACP -> ACP + 1-octadec-11-enoyl-sn-glycerol 3-phosphate | cytosol | 2.3.1.15 | NZ_CP016211_1_11702411_11704309 | -
rxn08089_c0: 1-octadec-7-enoyl-sn-glycerol 3-phosphate O-acyltransferase (n-C18:1) | Octadecenoyl-ACP + 1-octadec-11-enoyl-sn-glycerol 3-phosphate -> ACP + 1,2-dioctadec-11-enoyl-sn-glycerol 3-phosphate | cytosol | 2.3.1.51 | - | -
rxn10203_c0: myristoyl-glycerol-3-phosphate O-acyltransferase | Glycerol-3-phosphate + Myristoyl-CoA -> CoA + 1-tetradecanoyl-sn-glycerol 3-phosphate | cytosol | 2.3.1.15 | NZ_CP016211_1_11702411_11704309 | -
rxn10204_c0: acyl-CoA:sn-glycerol-3-phosphate 1-O-acyltransferase | Glycerol-3-phosphate + strcoa -> CoA + 1-octadecanoyl-sn-glycerol 3-phosphate | cytosol | 2.3.1.15 | NZ_CP016211_1_11702411_11704309 | -
rxn10205_c0: isoheptadecanoyl-glycerol-3-phosphate O-acyltransferase | Glycerol-3-phosphate + fa11coa -> CoA + 1-isoheptadecanoyl-sn-glycerol 3-phosphate | cytosol | 2.3.1.15 | NZ_CP016211_1_11702411_11704309 | -
rxn10214_c0: isoheptadecanoyl-1-acylglycerol-3-phosphate O-acyltransferase | fa11coa + 1-isoheptadecanoyl-sn-glycerol 3-phosphate -> H+ + CoA + 1,2-diisoheptadecanoyl-sn-glycerol 3-phosphate | cytosol | 2.3.1.51 | - | -
rxn10206_c0: anteisoheptadecanoyl-glycerol-3-phosphate O-acyltransferase | Glycerol-3-phosphate + fa12coa -> CoA + 1-anteisoheptadecanoyl-sn-glycerol 3-phosphate | cytosol | 2.3.1.15 | NZ_CP016211_1_11702411_11704309 | -
rxn10215_c0: anteisoheptadecanoyl-1-acylglycerol-3-phosphate O-acyltransferase | fa12coa + 1-anteisoheptadecanoyl-sn-glycerol 3-phosphate -> H+ + CoA + 1,2-dianteisoheptadecanoyl-sn-glycerol 3-phosphate | cytosol | 2.3.1.51 | - | -
rxn10207_c0: isotetradecanoyl-glycerol-3-phosphate O-acyltransferase | Glycerol-3-phosphate + fa1coa -> CoA + 1-isotetradecanoyl-sn-glycerol 3-phosphate | cytosol | 2.3.1.15 | NZ_CP016211_1_11702411_11704309 | -
rxn10216_c0: isotetradecanoyl-1-acylglycerol-3-phosphate O-acyltransferase | fa1coa + 1-isotetradecanoyl-sn-glycerol 3-phosphate -> H+ + CoA + 1,2-diisotetradecanoyl-sn-glycerol 3-phosphate | cytosol | 2.3.1.51 | - | -
rxn10208_c0: isopentadecanoyl-glycerol-3-phosphate O-acyltransferase | Glycerol-3-phosphate + fa3coa -> CoA + 1-isopentadecanoyl-sn-glycerol 3-phosphate | cytosol | 2.3.1.15 | NZ_CP016211_1_11702411_11704309 | -
rxn10217_c0: isopentadecanoyl-1-acylglycerol-3-phosphate O-acyltransferase | fa3coa + 1-isopentadecanoyl-sn-glycerol 3-phosphate -> H+ + CoA + 1,2-diisopentadecanoyl-sn-glycerol 3-phosphate | cytosol | 2.3.1.51 | - | -
rxn10209_c0: anteisopentadecanoyl-glycerol-3-phosphate O-acyltransferase | Glycerol-3-phosphate + fa4coa -> CoA + 1-anteisopentadecanoyl-sn-glycerol 3-phosphate | cytosol | 2.3.1.15 | NZ_CP016211_1_11702411_11704309 | -
rxn10218_c0: anteisopentadecanoyl-1-acylglycerol-3-phosphate O-acyltransferase | fa4coa + 1-anteisopentadecanoyl-sn-glycerol 3-phosphate -> H+ + CoA + 1,2-dianteisopentadecanoyl-sn-glycerol 3-phosphate | cytosol | 2.3.1.51 | - | -
rxn10210_c0: isohexadecanoyl-glycerol-3-phosphate O-acyltransferase | Glycerol-3-phosphate + fa6coa -> CoA + 1-isohexadecanoyl-sn-glycerol 3-phosphate | cytosol | 2.3.1.15 | NZ_CP016211_1_11702411_11704309 | -
rxn10219_c0: isohexadecanoyl-1-acylglycerol-3-phosphate O-acyltransferase | fa6coa + 1-isohexadecanoyl-sn-glycerol 3-phosphate -> H+ + CoA + 1,2-diisohexadecanoyl-sn-glycerol 3-phosphate | cytosol | 2.3.1.51 | - | -
rxn10211_c0: palmitoyl-1-acylglycerol-3-phosphate O-acyltransferase | Palmitoyl-CoA + 1-hexadecanoyl-sn-glycerol 3-phosphate -> CoA + 1,2-dihexadecanoyl-sn-glycerol 3-phosphate | cytosol | 2.3.1.51 | - | -
rxn02410_c0: 1-Palmitoylglycerol-3-phosphate:NADP+ oxidoreductase | NADP + 1-Palmitoylglycerol 3-phosphate <-> NADPH + Palmitoylglycerone phosphate | cytosol | 1.1.1.101 | - | -
rxn05919_c0: Acyl-CoA:glycerone-phosphate O-acyltransferase | Glycerone-phosphate + Acyl-CoA -> CoA + Acylglycerone phosphate | cytosol | 2.3.1.42 | - | -
rxn06663_c0: rxn06663 | NADP + 1-Alkyl-sn-glycero-3-phosphate <-> H+ + NADPH + O-Alkylglycerone phosphate | cytosol | 1.1.1.101 | - | -

Genes: NZ_CP016211_1_9488050_9489042, NZ_CP016211_1_11702411_11704309